Pathway: Nitrogen metabolism - Polaribacter batillariae
KEGG pathway pbat00910
Organism: Polaribacter batillariae (Prokaryotes > Bacteria > Bacteroidota > Polaribacter)
Genes are placed on KEGG's reference pathway by orthology. The organism may not use every step.
Class: Metabolism > Energy metabolism

[Dissimilatory nitrate reduction, nitrate => ammonia (module M00530, complete in this genome)]
1) Nitrate => Nitrite. Nitrite + Acceptor + H2O <=> Nitrate + Reduced acceptor (R00798, EC 1.7.99.-). Catalysed by nitrate reductase (cytochrome): JL193_09410; nitrate reductase (cytochrome), electron transfer subunit: JL193_09405. Alternatively: 2 Ferrocytochrome + Nitrate <=> 2 Ferricytochrome + Nitrite + H2O (R03071, EC 1.9.6.1). Catalysed by nitrate reductase (cytochrome): JL193_09410.
2) Nitrite => Ammonia. Ammonia + 2 H2O + 6 Ferricytochrome c <=> Nitrite + 6 Ferrocytochrome c + 6 H+ (R05712, EC 1.7.2.2). Catalysed by nitrite reductase (cytochrome c-552): nrfA (JL193_07990); cytochrome c nitrite reductase small subunit: nrfH (JL193_07995).

[Further reactions]
  Nitrite => Ammonia. Ammonia + 2 H2O + 6 Oxidized ferredoxin <=> Nitrite + 6 Reduced ferredoxin + 6 H+ (R00790, EC 1.7.7.1). Catalysed by ferredoxin-nitrite reductase: JL193_12245.
  Ammonia => L-Glutamine. ATP + L-Glutamate + Ammonia <=> ADP + Orthophosphate + L-Glutamine (R00253, EC 6.3.1.2). Catalysed by glutamine synthetase: JL193_15370, JL193_15375.
  L-Glutamate <=> Ammonia. L-Glutamate + NADP+ + H2O <=> 2-Oxoglutarate + Ammonia + NADPH + H+ (R00248, EC 1.4.1.13, 1.4.1.4). Catalysed by glutamate dehydrogenase (NADP+): gdhA (JL193_09825); glutamate synthase (NADPH) large chain: gltB (JL193_14455); glutamate synthase (NADPH) small chain: JL193_14460.
  L-Glutamine => L-Glutamate. 2 L-Glutamate + NADP+ <=> L-Glutamine + 2-Oxoglutarate + NADPH + H+ (R00114, EC 1.4.1.13). Catalysed by glutamate synthase (NADPH) large chain: gltB; glutamate synthase (NADPH) small chain: JL193_14460.
  CO2 => HCO3-. HCO3- + H+ <=> CO2 + H2O (R10092, EC 4.2.1.1). Catalysed by carbonic anhydrase: JL193_08370; carbonic anhydrase: JL193_14215.
  Nitrile => Ammonia. Nitrile + 2 H2O <=> Carboxylate + Ammonia (R00540, EC 3.5.5.1). Catalysed by nitrilase: JL193_06215.

[Modules complete in this genome]
  Dissimilatory nitrate reduction, nitrate => ammonia (M00530)
